Tetrahydrofolate biosynthesis in Lentzea albida

Class: Cofactor biosynthesis. Proteins placed by automatic annotation (unreviewed entries).

Sub-pathway: 2-amino-4-hydroxy-6-hydroxymethyl-7,8-dihydropteridine diphosphate from 7,8-dihydroneopterin triphosphate
Step 3 of 4: dihydroneopterin aldolase (EC 4.1.2.25). Genes: SAMN04488000_101339 (A0A1H9AYL7)
  7,8-dihydroneopterin = 6-hydroxymethyl-7,8-dihydropterin + glycolaldehyde [RHEA:10540]
Step 4 of 4: 2-amino-4-hydroxy-6-hydroxymethyldihydropteridine diphosphokinase (EC 2.7.6.3). Genes: SAMN04488000_101340 (A0A1H9AZB0)
  6-hydroxymethyl-7,8-dihydropterin + ATP = (7,8-dihydropterin-6-yl)methyl diphosphate + AMP + H(+) [RHEA:11412]

Not placed at a step:
Other members. Genes: SAMN04488000_11512 (A0A1H9U5J9), SAMN04488000_1258 (A0A1H9WVH6)
